A KEGG organism pathway
Organism: Erythrobacter mangrovi (Prokaryotes > Bacteria > Alphaproteobacteria > Erythrobacter)
The steps and any description are KEGG's general ones. This genome's genes are matched to them by orthology.
Only part of this genome's gene assignments is listed here.

## Reactions
  Dolichyl phosphate D-mannose + [Protein]-L-serine <=> Dolichyl phosphate + G13027 (R07620, EC 2.4.1.109). Catalysed by dolichyl-phosphate-mannose-protein mannosyltransferase: HQR01_11660.

This pathway is Other types of O-glycan biosynthesis - Erythrobacter mangrovi.
KEGG pathway emv00514
Class: Metabolism > Glycan biosynthesis and metabolism

O-linked glycosylation is the attachment of monosaccharides to the hydroxyl groups of amino acids, mostly serine and threonine, and is found in eukaryotes, archaea and bacteria. O-glycans exhibit diverse types of modifications where the innermost monosaccharide is N-acetylgalactosamine (map00512), mannose in mammals (map00515), and others (this map) including N-acetylglucosamine, fucose, glucose, galactose, mannose in yeast and arabinose in plants.
